Organism: Geovibrio thiophilus. Proteins placed by automatic annotation (unreviewed entries).

Other members. Genes: lspA (EP073_05520, A0A3R5YYX7)

Pathway: lipoprotein biosynthesis (signal peptide cleavage) (protein modification) in Geovibrio thiophilus.
